Organism: Simplicispira hankyongi. Proteins placed by automatic annotation (unreviewed entries).

Sub-pathway: acetoacetate from (S)-3-hydroxy-3-methylglutaryl-CoA
Step 1 of 1: hydroxymethylglutaryl-CoA lyase (EC 4.1.3.4). Genes: D3F03_15385 (A0A398CC92)
  (3S)-3-hydroxy-3-methylglutaryl-CoA = acetoacetate + acetyl-CoA [RHEA:24404]

Pathway: (S)-3-hydroxy-3-methylglutaryl-CoA degradation (metabolic intermediate metabolism) in Simplicispira hankyongi.
